uracil degradation I (reductive)

Organism: Zostera marina
Source: ZmarinaCyc enzyme list, placed on PMN pathways by enzyme name (computationally predicted pathway/genome database)

Identifier: PWY-3982
Synonyms: β-alanine biosynthesis
Pathway class: β Alanine Biosynthesis; Uracil Degradation
Linked pathways: uracil -> pyrimidine deoxyribonucleosides degradation
Evidence in the reference record: computational

Summary (from the reference record of this pathway):
General Information: Pyrimidines can be catabolized through three different pathways. The best characterized is the reductive pathway (this pathway and thymine degradation(reductive)) in which pyrimidines are reduced toβ-amino acids, CO2 and ammonia. The pathway is found in mammals, microorganisms and plants [PMID 13428755, 13416173, 8650301]. The oxidative pathway is only found in a few bacterial species and has not been characterized nearly as well. In it uracil is converted to urea and malonate via barbiturate [PMID 12981104, 14955523]. A third pathway has recently been discovered in E. coli and other bacteria, but has not been characterized yet [PMID 16540542]. β-alanine is a central component of (R)-pantothenate and γ-butyrobetaine biosynthesis. In bacteria the synthesis of β-alanine occurs through the decarboxylation of L-aspartate. This route of biosynthesis however appears to be unique to prokaryotes and absent in eukaryotes. In several plants species as well as mammals β-alanine was shown to be derived from the degradation of uracil [PMID 8650301]. Radiotracer experiments in germinating grains of Triticum sativum and whole plants of Limonium latifolium showed that uracil can be efficiently converted to the β-alanine. Experiments in Arabidopsis plants indicate that pyrimidine degradation may play an important role in re-allocating nitrogen stored in pyrimidines to general nitrogen metabolism pathways under conditions of low nitrogen [PMID 19413687]. In Arabidopsis thaliana: In Arabidopsis thaliana, at least three different enzymes have been linked to this pathway based on mutant phenotypes. Mutant plants (pyd1, pyd2, and pyd3) have increased levels of uracil and decreased release of labeled CO2 from C14-labeled uracil [PMID 19413687]. Furthermore, pyd2 and pyd3 mutants cannot survive on uracil as their sole nitrogen source indicating that these two enzymes are required for uracil catabolism. pyd1 mutants can survive on uracil and have a higher fraction of labeled uracil metabolized than the other two mutants suggesting that another may catalyze the first reaction in the pathway or that an alternative route of uracil degradation that still includes the second and and third reactions shown in this pathway [PMID 19413687]. Transcripts of all three Arabidopsis genes associated with this pathway (PYD1, 2, and 3), are up-regulated by growth under low nitrogen conditions or in the presence of high levels of uracil [PMID 19413687]. Currently, very little is known about the sub-cellular compartmentation of this pathway. But, the finding that PYD1 localizes to the plastid, PYD2 to the secretory system, and PYD3 to the cytosol indicates that this degradation pathway may be associated with more than one organelle [PMID 19413687] and that various intermediates may need to be transported during the catabolic process.

Steps:
1. uracil + NADPH + H+ => 5,6-dihydrouracil + NADP+ (EC 1.3.1.2; 1.3.1.2-RXN)
   no enzyme is linked to this step in the database
2. H2O + 5,6-dihydrouracil => H+ + 3-ureidopropanoate (EC 3.5.2.2; DIHYDROPYRIMIDINASE-RXN)
   enzyme: dihydropyrimidinase, encoded by Zosma02g18440, Zosma03g35820
3. 3-ureidopropanoate + H2O + 2 H+ => β-alanine + ammonium + CO2 (EC 3.5.1.6; BETA-UREIDOPROPIONASE-RXN)
   no enzyme is linked to this step in the database

Genes (2): Zosma02g18440, Zosma03g35820
